MapMan bin: Protein biosynthesis > translation initiation > mRNA loading > eIF4F mRNA unwinding complex > eIF4G component
Species: Arabidopsis thaliana
Database: MapMan bin assignment (Mercator4 X4, Ensembl Plants 39)
Identifier: 17.3.2.3.2
Parent bin: Protein biosynthesis > translation initiation > mRNA loading > eIF4F mRNA unwinding complex

Genes assigned to this bin (1):
- EIF4G (eukaryotic translation initiation factor 4G)
